MapMan bin: Coenzyme metabolism > molybdenum cofactor biosynthesis > precursor Z biosynthesis
Species: Hordeum vulgare
Database: MapMan bin assignment (PLAZA 5.0)
Identifier: 7.1.1
Parent bin: Coenzyme metabolism > molybdenum cofactor biosynthesis
Child terms with annotated genes: Coenzyme metabolism > molybdenum cofactor biosynthesis > precursor Z biosynthesis > cyclic pyranopterin monophosphate synthase (CNX2) (1); Coenzyme metabolism > molybdenum cofactor biosynthesis > precursor Z biosynthesis > accessory protein (CNX3) (1)

Coenzyme metabolism > molybdenum cofactor biosynthesis > precursor Z biosynthesis > cyclic pyranopterin monophosphate synthase (CNX2) (1):
Horvu_MOREX_5H01G088200

Coenzyme metabolism > molybdenum cofactor biosynthesis > precursor Z biosynthesis > accessory protein (CNX3) (1):
Horvu_MOREX_2H01G481500
